Pathway: Flagellar assembly - Rufibacter sp. DG15C
KEGG pathway rud02040
Organism: Rufibacter sp. DG15C (Prokaryotes > Bacteria > Bacteroidota > Rufibacter)
Projected from a reference pathway through KEGG orthologs, so not all of it need apply to this organism.
Class: Cellular Processes > Cell motility

## Genes
  TH61_14675: RNA polymerase sigma factor rpoD [K03086]
  TH61_07950: RNA polymerase sigma54 factor [K03092]
